KDO(2)-lipid A biosynthesis in Aestuariivirga litoralis

Class: Glycolipid biosynthesis. Proteins placed by automatic annotation (unreviewed entries).

Other members. Genes: acpP (DK847_07860, A0A2W2BAC6)
